# Cell cycle organisation > cytokinesis > cell-plate formation > SNARE cell-plate vesicle fusion complex > R-SNARE component VAMP721/VAMP722

Organism: Glycine max
Source: MapMan bin assignment (PLAZA 5.0)

Genes assigned to this bin (13):
LOC100500089, LOC100527252, LOC100781950, LOC100786244, LOC100786616, LOC100789613, LOC100793060, LOC100799609, LOC100803251, LOC100804314, LOC100814264, LOC100820382, VAMP721D

Identifier: 13.4.2.3.4
Parent bin: Cell cycle organisation > cytokinesis > cell-plate formation > SNARE cell-plate vesicle fusion complex
